AGORA2 Bacteroides fragilis str DS 208: Nucleotide interconversion
Organism: Bacteroides fragilis str DS 208
56 reactions and 31 genes.

1. 2,3-Cyclic UMP 3-nucleotidohydrolase (23PDE2), EC 3.1.4.16
   2,3-cyclic UMP(1-) + H2O → 3-UMP(2-) + H+  (cytosol)
   Genes: M072_RS08425 or M072_RS12620

2. 2,3-Cyclic CMP 3-nucleotidohydrolase (23PDE4), EC 3.1.4.16
   2,3-Cyclic CMP + H2O → 3-cmp + H+  (cytosol)
   Genes: M072_RS12620 or M072_RS08425

3. 2,3-Cyclic AMP 3-nucleotidohydrolase (23PDE7), EC 3.1.4.16
   2,3-Cyclic AMP + H2O → 3-AMP(2-) + H+  (cytosol)
   Genes: M072_RS12620 or M072_RS08425

4. 2,3-Cyclic GMP 3-nucleotidohydrolase (23PDE9), EC 3.1.4.16
   2,3-Cyclic GMP + H2O → 3-GMP + H+  (cytosol)
   Genes: M072_RS08425 or M072_RS12620

5. Adenylate Kinase (ADK1), EC 2.7.4.3
   AMP + ATP ⇌ 2 ADP  (cytosol)
   Genes: M072_RS15490

6. adenylate kinase (Inorganic triphosphate) (ADK2), EC 2.7.4.3
   AMP + triphosphate(5-) ⇌ ADP + Diphosphate  (cytosol)
   Genes: M072_RS15490

7. ADPribose Diphosphatase (ADPRDP), EC 3.6.1.13
   ADPribose + H2O → AMP + 2 H+ + alpha-D-Ribose 5-phosphate  (cytosol)
   Genes: M072_RS02535

8. Adenylosuccinate Synthase (ADSS), EC 6.3.4.4
   L-aspartate + GTP + IMP → N6-(1,2-Dicarboxyethyl)-AMP + GDP + 2 H+ + phosphate  (cytosol)
   Genes: M072_RS06185

9. AMP nucleosidase (AMPN), EC 3.2.2.4
   AMP + H2O → Adenine + alpha-D-Ribose 5-phosphate  (cytosol)
   Genes: M072_RS10470

10. Purine-Nucleoside Phosphorylase (Adenosine) (PUNP1), EC 2.4.2.1
   Adenosine + phosphate ⇌ Adenine + alpha-D-Ribose 1-phosphate  (cytosol)
   Genes: M072_RS15080 or M072_RS06040

11. Purine-Nucleoside Phosphorylase (Xanthosine) (PUNP7), EC 2.4.2.-, 2.4.2.1
   phosphate + xanthosine ⇌ alpha-D-Ribose 1-phosphate + Xanthine  (cytosol)
   Genes: M072_RS06040 or M072_RS15080

12. 3, 5-Bisphosphate Nucleotidase (BPNT), EC 3.1.3.7, 3.1.3.97
   H2O + adenosine 3,5-bismonophosphate(4-) → AMP + phosphate  (cytosol)
   Genes: M072_RS13155

13. ATPcytidine 5-Phosphotransferase (CYTDK1), EC 2.7.1.213, 2.7.1.48
   ATP + Cytidine → ADP + CMP + H+  (cytosol)
   Genes: M072_RS02235 or M072_RS07240

14. cytidine kinase (GTP) (CYTDK2), EC 2.7.1.213, 2.7.1.48
   Cytidine + GTP → CMP + GDP + H+  (cytosol)
   Genes: M072_RS07240 or M072_RS02235

15. Cytidylate Kinase (CMP) (CYTK1), EC 2.7.4.14, 2.7.4.25
   ATP + CMP ⇌ ADP + CDP  (cytosol)
   Genes: M072_RS04670 or M072_RS04935

16. Nucleoside-Diphosphate Kinase (ATP:CDP) (NDPK3), EC 2.7.4.6
   ATP + CDP ⇌ ADP + CTP  (cytosol)
   Genes: M072_RS04095

17. ribonucleoside-triphosphate reductase (CTP) (RNTR3), EC 1.17.4.2
   CTP + Reduced thioredoxin → dCTP + H2O + Oxidized thioredoxin  (cytosol)
   Genes: M072_RS05205

18. Nucleoside-Diphosphate Kinase (ATP:dCDP) (NDPK7), EC 2.7.4.6
   ATP + dCDP ⇌ ADP + dCTP  (cytosol)
   Genes: M072_RS04095

19. Ribonucleoside-Diphosphate Reductase (CDP) (RNDR3), EC 1.17.4.1
   CDP + Reduced thioredoxin → dCDP + H2O + Oxidized thioredoxin  (cytosol)
   Genes: M072_RS08920 or M072_RS08925

20. Cytidylate Kinase (dCMP) (CYTK2), EC 2.7.4.13, 2.7.4.14, 2.7.4.25
   ATP + dCMP ⇌ ADP + dCDP  (cytosol)
   Genes: M072_RS04670 or M072_RS04935

21. Deoxyguanylate Kinase (dGMP:ATP) (DGK1), EC 2.7.4.12, 2.7.4.13, 2.7.4.8
   ATP + dGMP ⇌ ADP + dGDP  (cytosol)
   Genes: M072_RS05125

22. Nucleoside-Diphosphate Kinase (ATP:dGDP) (NDPK5), EC 2.7.4.6
   ATP + dGDP ⇌ ADP + dGTP  (cytosol)
   Genes: M072_RS04095

23. Deoxyuridine Kinase (ATP:Deoxyuridine) (DURIK1), EC 2.7.1.145, 2.7.1.21
   ATP + Deoxyuridine → ADP + dUMP + H+  (cytosol)
   Genes: M072_RS17490

24. Thymidylate Synthase (TMDS), EC 2.1.1.45
   dUMP + 5,10-Methylenetetrahydrofolate → 7,8-Dihydrofolate + dTMP  (cytosol)
   Genes: M072_RS05000

25. DTMP Kinase (DTMPK), EC 2.7.4.12, 2.7.4.13, 2.7.4.9
   ATP + dTMP → ADP + dTDP  (cytosol)

26. Nucleoside-Diphosphate Kinase (ATP:dTDP) (NDPK4), EC 2.7.4.6
   ATP + dTDP ⇌ ADP + dTTP  (cytosol)
   Genes: M072_RS04095

27. Deoxyuridine Phosphorylase (DURIPP), EC 2.4.2.1, 2.4.2.2, 2.4.2.3, 2.4.2.4
   Deoxyuridine + phosphate ⇌ 2-Deoxy-D-ribose 1-phosphate + uracil  (cytosol)
   Genes: M072_RS15080 or M072_RS06040

28. IMP Dehydrogenase (IMPD), EC 1.1.1.205
   H2O + IMP + NAD+ → H+ + NADH + Xanthosine 5-phosphate  (cytosol)
   Genes: M072_RS03355 or M072_RS05790

29. GMP Synthase (GMPS2), EC 6.3.5.2
   ATP + L-glutamine + H2O + Xanthosine 5-phosphate → AMP + L-glutamate + GMP + 2 H+ + Diphosphate  (cytosol)
   Genes: M072_RS22665 or M072_RS22000

30. Guanylate Kinase (GMP:ATP) (GK1), EC 2.7.4.8
   ATP + GMP ⇌ ADP + GDP  (cytosol)
   Genes: M072_RS05125

31. guanylate kinase (GMPdATP) (GK2), EC 2.7.4.8
   dATP + GMP ⇌ dADP + GDP  (cytosol)
   Genes: M072_RS05125

32. Nucleoside-Diphosphate Kinase (ATP:dADP) (NDPK8), EC 2.7.4.6
   ATP + dADP ⇌ ADP + dATP  (cytosol)
   Genes: M072_RS04095

33. ATP:AMP Phosphotransferase Ec:2.7.4.11 (r0345)
   ATP + dAMP(2-) ⇌ ADP + dADP  (cytosol)
   Genes: M072_RS15490

34. 5-Nucleotidase (GMP) (NTD9), EC 3.1.3.5
   GMP + H2O → Guanosine + phosphate  (cytosol)
   Genes: M072_RS12620 or M072_RS17805 or M072_RS08425 or M072_RS17800

35. 5-Nucleotidase (XMP) (NTD10), EC 3.1.3.5
   H2O + Xanthosine 5-phosphate → phosphate + xanthosine  (cytosol)
   Genes: M072_RS08425 or M072_RS17805 or M072_RS17800 or M072_RS12620

36. Nucleoside-Diphosphate Kinase (ATP:GDP) (NDPK1), EC 2.7.4.6
   ATP + GDP ⇌ ADP + GTP  (cytosol)
   Genes: M072_RS04095

37. Nucleoside-Diphosphate Kinase (ATP:UDP) (NDPK2), EC 2.7.4.6
   ATP + UDP ⇌ ADP + UTP  (cytosol)
   Genes: M072_RS04095

38. CTP Synthase (NH3) (CTPS1), EC 6.3.4.2
   ATP + Ammonium + UTP → ADP + CTP + 2 H+ + phosphate  (cytosol)
   Genes: M072_RS09640

39. UTPcytidine 5-phosphotransferase (CYTDK4), EC 2.7.1.48
   Cytidine + UTP → CMP + H+ + UDP  (cytosol)
   Genes: M072_RS07240 or M072_RS02235

40. ribonucleoside-triphosphate reductase (UTP) (RNTR4), EC 1.17.4.2
   Reduced thioredoxin + UTP → dUTP + H2O + Oxidized thioredoxin  (cytosol)
   Genes: M072_RS05205

41. Nucleoside-Diphosphate Kinase (ATP:dUDP) (NDPK6), EC 2.7.4.6
   ATP + dUDP ⇌ ADP + dUTP  (cytosol)
   Genes: M072_RS04095

42. 5-Nucleotidase (dAMP) (NTD6), EC 3.1.3.5, 3.1.3.89
   dAMP(2-) + H2O → 2-deoxyadenosine + phosphate  (cytosol)
   Genes: M072_RS12620 or M072_RS17800 or M072_RS08425 or M072_RS17805

43. 5-Nucleotidase (AMP) (NTD7), EC 3.1.3.5
   AMP + H2O → Adenosine + phosphate  (cytosol)
   Genes: M072_RS08425 or M072_RS17805 or M072_RS17800 or M072_RS12620

44. 5-Nucleotidase (dGMP) (NTD8), EC 3.1.3.5, 3.1.3.89
   dGMP + H2O → Deoxyguanosine + phosphate  (cytosol)
   Genes: M072_RS12620 or M072_RS17800 or M072_RS17805 or M072_RS08425

45. guanosine-3,5-bis(diphosphate) 3-diphosphatase (PPGPPDP), EC 3.1.7.2
   H2O + Guanosine 3,5-bis(diphosphate) → GDP + Diphosphate  (cytosol)
   Genes: M072_RS17010

46. Ribonucleoside-Diphosphate Reductase (ADP) (RNDR1), EC 1.17.4.1
   ADP + Reduced thioredoxin → dADP + H2O + Oxidized thioredoxin  (cytosol)
   Genes: M072_RS08920 or M072_RS08925

47. Ribonucleoside-Diphosphate Reductase (GDP) (RNDR2), EC 1.17.4.1
   GDP + Reduced thioredoxin → dGDP + H2O + Oxidized thioredoxin  (cytosol)
   Genes: M072_RS08920 or M072_RS08925

48. Ribonucleoside-Diphosphate Reductase (UDP) (RNDR4), EC 1.17.4.1
   Reduced thioredoxin + UDP → dUDP + H2O + Oxidized thioredoxin  (cytosol)
   Genes: M072_RS08920 or M072_RS08925

49. ribonucleoside-triphosphate reductase (ATP) (RNTR1), EC 1.17.4.2
   ATP + Reduced thioredoxin → dATP + H2O + Oxidized thioredoxin  (cytosol)
   Genes: M072_RS05205

50. ribonucleoside-triphosphate reductase (GTP) (RNTR2), EC 1.17.4.2
   GTP + Reduced thioredoxin → dGTP + H2O + Oxidized thioredoxin  (cytosol)
   Genes: M072_RS05205

51. Sulfate Adenylyltransferase (SADT), EC 2.7.7.4
   ATP + H+ + sulfate → 5-adenylyl sulfate(2-) + Diphosphate  (cytosol)
   Genes: M072_RS13140 or M072_RS13135

52. Adenylyl-Sulfate Kinase (ADSK), EC 2.7.1.25
   5-adenylyl sulfate(2-) + ATP → ADP + H+ + Phosphoadenosine phosphosulfate  (cytosol)
   Genes: M072_RS13145

53. Thymidine Kinase (ATP:Thymidine) (TMDK1), EC 2.7.1.145, 2.7.1.21
   ATP + Thymidine → ADP + dTMP + H+  (cytosol)
   Genes: M072_RS17490

54. uridylate kinase (UMP) (URIDK1), EC 2.7.4.22
   ATP + UMP → ADP + UDP  (cytosol)

55. ITPcytidine 5-phosphotransferase (CYTDK3), EC 2.7.4.14
   Cytidine + ITP(3-) → CMP + H+ + IDP(3-)  (cytosol)
   Genes: M072_RS04935 or M072_RS04670

56. Nucleoside-Diphosphate Kinase (ATP:IDP) (NDPK9), EC 2.7.4.6
   ATP + IDP(3-) ⇌ ADP + ITP(3-)  (cytosol)
   Genes: M072_RS04095